# Pyruvate metabolism - Thermosulfurimonas marina
KEGG pathway tmai00620
Organism: Thermosulfurimonas marina (Prokaryotes > Bacteria > Thermodesulfobacteriota > Thermosulfurimonas)
Derived from the reference map by orthology, which does not show that the pathway is active here.
Class: Metabolism > Carbohydrate metabolism

[CAM (Crassulacean acid metabolism), dark (module M00168, complete in this genome)]
Step 1: Phosphoenolpyruvate + CO2 => Oxaloacetate. Orthophosphate + Oxaloacetate <=> H2O + Phosphoenolpyruvate + CO2 (R00345, EC 4.1.1.31). Catalysed by phosphoenolpyruvate carboxylase: FVE67_00660.
Step 2: Oxaloacetate <=> (S)-Malate. (S)-Malate + NAD+ <=> Oxaloacetate + NADH + H+ (R00342, EC 1.1.1.37). Catalysed by malate dehydrogenase: mdh (FVE67_05670).

[Further reactions]
Pyruvate <=> Acetyl-CoA. 2 Reduced ferredoxin + Acetyl-CoA + CO2 + 2 H+ <=> 2 Oxidized ferredoxin + Pyruvate + CoA (R01196, EC 1.2.7.1, 1.2.7.11). Catalysed by pyruvate ferredoxin oxidoreductase alpha subunit: porA (FVE67_02160); pyruvate ferredoxin oxidoreductase beta subunit: FVE67_02155; pyruvate ferredoxin oxidoreductase delta subunit: FVE67_02165; pyruvate ferredoxin oxidoreductase gamma subunit: FVE67_02170; 2-oxoglutarate/2-oxoacid ferredoxin oxidoreductase subunit alpha: vorB (FVE67_04020), FVE67_06000; 2-oxoglutarate/2-oxoacid ferredoxin oxidoreductase subunit beta: FVE67_04015, FVE67_05995.
Pyruvate <=> Phosphoenolpyruvate. ATP + Pyruvate + Orthophosphate <=> AMP + Phosphoenolpyruvate + Diphosphate (R00206, EC 2.7.9.1). Catalysed by pyruvate, orthophosphate dikinase: FVE67_00005.
Pyruvate <=> Phosphoenolpyruvate. ATP + Pyruvate + H2O <=> AMP + Phosphoenolpyruvate + Orthophosphate (R00199, EC 2.7.9.2). Catalysed by pyruvate, water dikinase: ppsA (FVE67_01270).
Phosphoenolpyruvate => Pyruvate. ATP + Pyruvate <=> ADP + Phosphoenolpyruvate (R00200, EC 2.7.1.40). Catalysed by pyruvate kinase: pyk (FVE67_03805).
Acetyl phosphate => Acetate. Acetyl phosphate + H2O <=> Acetate + Orthophosphate (R00317, EC 3.6.1.7). Catalysed by acylphosphatase: FVE67_01705.
Acetate <=> Acetyl-CoA. ATP + Acetate + CoA <=> ADP + Acetyl-CoA + Orthophosphate (R00229, EC 6.2.1.13). Catalysed by acetate---CoA ligase (ADP-forming): FVE67_00030.
Acetate <=> Acetyl adenylate. ATP + Acetate <=> Diphosphate + Acetyl adenylate (R00316, EC 6.2.1.1). Catalysed by acetyl-CoA synthetase: acs (FVE67_03640).
Acetyl adenylate <=> Acetyl-CoA. Acetyl adenylate + CoA <=> AMP + Acetyl-CoA (R00236, EC 6.2.1.1). Catalysed by acetyl-CoA synthetase: acs.
Acetyl-CoA => (R)-2-Hydroxybutane-1,2,4-tricarboxylate. Acetyl-CoA + H2O + 2-Oxoglutarate <=> (R)-2-Hydroxybutane-1,2,4-tricarboxylate + CoA (R00271, EC 2.3.3.14). Catalysed by homocitrate synthase NifV: FVE67_04275.
Pyruvate => Oxaloacetate. ATP + Pyruvate + HCO3- <=> ADP + Orthophosphate + Oxaloacetate (R00344, EC 6.4.1.1). Catalysed by pyruvate carboxylase: FVE67_01240; pyruvate carboxylase subunit A: FVE67_01055.
Acetyl-CoA => Malonyl-CoA. ATP + Acetyl-CoA + HCO3- <=> ADP + Orthophosphate + Malonyl-CoA (R00742, EC 6.4.1.2). Catalysed by acetyl-CoA carboxylase, biotin carboxylase subunit: FVE67_01245; acetyl-CoA carboxylase carboxyl transferase subunit alpha: FVE67_01060.
Acetyl-CoA => alpha-Isopropylmalate. alpha-Isopropylmalate + CoA <=> Acetyl-CoA + 3-Methyl-2-oxobutanoic acid + H2O (R01213, EC 2.3.3.13). Catalysed by 2-isopropylmalate synthase: FVE67_03245, FVE67_04915.
Phosphoenolpyruvate => Pyruvate. Nucleoside triphosphate + Pyruvate <=> NDP + Phosphoenolpyruvate (R02320, EC 2.7.1.40). Catalysed by pyruvate kinase: pyk.
(S)-Malate <=> Fumarate. (S)-Malate <=> Fumarate + H2O (R01082, EC 4.2.1.2). Catalysed by fumarate hydratase subunit alpha: FVE67_02595; fumarate hydratase subunit beta: FVE67_02915.
(R)-S-Lactoylglutathione => (R)-Lactate. (R)-S-Lactoylglutathione + H2O <=> Glutathione + (R)-Lactate (R01736, EC 3.1.2.6). Catalysed by hydroxyacylglutathione hydrolase: FVE67_01045.

[Compounds on the reference map, across all species]
Pyruvate; Acetyl-CoA; Acetate; Oxaloacetate; Succinate; Formate; Thiamin diphosphate; Phosphoenolpyruvate; Malonyl-CoA; Acetaldehyde; Fumarate; (S)-Malate; (S)-Lactate; Acetyl phosphate; (R)-Lactate; Acetoacetyl-CoA; (S)-Lactaldehyde; Ethanol; Methylglyoxal; (R)-Lactaldehyde; (R)-2-Hydroxybutane-1,2,4-tricarboxylate; (R)-2-Ethylmalate; alpha-Isopropylmalate; Acetylenedicarboxylate; (R)-S-Lactoylglutathione; 2-Hydroxyethylenedicarboxylate; 2-(alpha-Hydroxyethyl)thiamine diphosphate; Acetyl adenylate; 2-Propylmalate; Enzyme N6-(lipoyl)lysine; Enzyme N6-(dihydrolipoyl)lysine; [Dihydrolipoyllysine-residue acetyltransferase] S-acetyldihydrolipoyllysine

[Modules complete in this genome]
CAM (Crassulacean acid metabolism), dark (M00168)
Pyruvate oxidation, pyruvate => acetyl-CoA (M00307)

[Related pathways]
Glycolysis / Gluconeogenesis; Citrate cycle (TCA cycle); Fatty acid biosynthesis; Alanine, aspartate and glutamate metabolism; Glycine, serine and threonine metabolism; Valine, leucine and isoleucine biosynthesis; Lysine biosynthesis; Glyoxylate and dicarboxylate metabolism; Propanoate metabolism; Butanoate metabolism; Nicotinate and nicotinamide metabolism
